A KEGG organism pathway
Organism: Shewanella halifaxensis (Prokaryotes > Bacteria > other Gammaproteobacteria > Shewanella)
Genes are placed on KEGG's reference pathway by orthology. The organism may not use every step.

## Genes
Shal_4238: flagellar hook-basal body complex subunit FliE [K02408]
Shal_1447: flagellar hook-basal body complex subunit FliE [K02408]
Shal_4239: flagellar M-ring protein FliF [K02409]
Shal_1448: flagellar M-ring protein FliF [K02409]
Shal_4240: flagellar motor switch protein FliG [K02410]
Shal_1449: flagellar motor switch protein FliG [K02410]
Shal_4241: flagellar assembly protein FliH [K02411]
Shal_1450: flagellar assembly protein FliH [K02411]
Shal_4242: ATPase, FliI/YscN family [K02412; EC 7.4.2.8]
Shal_1451: flagellar protein export ATPase FliI [K02412; EC 7.4.2.8]
Shal_1452: flagellar export protein FliJ [K02413]
Shal_1453: flagellar hook-length control protein [K02414]
Shal_4264: flagellar hook-length control protein [K02414]
Shal_0096: flagellar basal body-associated protein FliL [K02415]
Shal_4265: flagellar basal body-associated protein FliL [K02415]
Shal_1454: flagellar basal body-associated protein FliL [K02415]
Shal_1455: flagellar motor switch protein FliM [K02416]
Shal_4234: flagellar motor switch protein FliN [K02417]
Shal_1456: flagellar motor switch protein FliN [K02417]
Shal_1457: flagellar biosynthesis protein FliO [K02418]
Shal_4233: flagellar biosynthetic protein FliP [K02419]
Shal_1458: flagellar biosynthetic protein FliP [K02419]
Shal_4232: export protein FliQ family 3 [K02420]
Shal_1459: flagellar biosynthetic protein FliQ [K02420]
Shal_1460: flagellar biosynthetic protein FliR [K02421]
Shal_4231: flagellar biosynthetic protein FliR [K02421]
Shal_1462: flagellar biosynthesis protein FlhA [K02400]
Shal_4229: flagellar biosynthesis protein FlhA [K02400]
Shal_1461: flagellar biosynthetic protein FlhB [K02401]
Shal_4230: flagellar biosynthetic protein FlhB [K02401]
Shal_1424: SAF domain protein [K02386]
Shal_4246: SAF domain [K02386]
Shal_4247: flagellar basal-body rod protein FlgB [K02387]
Shal_1427: flagellar basal-body rod protein FlgB [K02387]
Shal_4248: flagellar basal-body rod protein FlgC [K02388]
Shal_1428: flagellar basal-body rod protein FlgC [K02388]
Shal_4249: flagellar hook capping protein [K02389]
Shal_1429: flagellar hook capping protein [K02389]
Shal_4250: flagellar basal body FlaE domain protein [K02390]
Shal_1430: flagellar basal body FlaE domain protein [K02390]
Shal_4251: flagellar basal-body rod protein FlgF [K02391]
Shal_1431: flagellar basal-body rod protein FlgF [K02391]
Shal_4252: flagellar basal-body rod protein FlgG [K02392]
Shal_1432: flagellar basal-body rod protein FlgG [K02392]
Shal_4253: flagellar L-ring protein [K02393]
Shal_1433: flagellar L-ring protein [K02393]
Shal_4254: flagellar P-ring protein [K02394]
Shal_1434: flagellar P-ring protein [K02394]
Shal_4255: conserved hypothetical protein [K02395]
Shal_1435: flagellar rod assembly protein/muramidase FlgJ [K02395]
Shal_4256: flagellar hook-associated protein FlgK [K02396]
Shal_1436: flagellar hook-associated protein FlgK [K02396]
Shal_1437: flagellar hook-associated protein 3 [K02397]
Shal_4257: flagellar hook-associated protein 3 [K02397]
Shal_1421: protein of unknown function DUF400 [K09860]
Shal_3679: Sel1 domain protein repeat-containing protein [K21217]
Shal_1685: OmpA/MotB domain protein [K21218]
Shal_4236: OmpA/MotB domain protein [K21218]
Shal_4260: flagellin domain protein [K02406]
Shal_1439: flagellin domain protein [K02406]
Shal_1438: flagellin domain protein [K02406]
Shal_4261: flagellar hook-associated 2 domain protein [K02407]
Shal_1441: flagellar hook-associated 2 domain protein [K02407]
Shal_4262: flagellar protein FliS [K02422]
Shal_1443: flagellar protein FliS [K02422]
Shal_4267: MotA/TolQ/ExbB proton channel [K02556]
Shal_3077: MotA/TolQ/ExbB proton channel [K02556]
Shal_4268: OmpA/MotB domain protein [K02557]
Shal_3076: OmpA/MotB domain protein [K02557]
Shal_1423: anti-sigma-28 factor, FlgM [K02398]
Shal_4245: conserved hypothetical protein [K02398]
Shal_1422: FlgN family protein [K02399]
Shal_4244: conserved hypothetical protein [K02399]
Shal_1004: RNA polymerase, sigma 70 subunit, RpoD [K03086]
Shal_1444: sigma54 specific transcriptional regulator, Fis family [K10941]
Shal_3705: RNA polymerase, sigma 54 subunit, RpoN [K03092]
Shal_1446: two component, sigma54 specific, transcriptional regulator, Fis family [K10943]
Shal_4237: sigma54 specific transcriptional regulator, Fis family [K10943]
Shal_1465: RNA polymerase, sigma 28 subunit, FliA/WhiG [K02405]
Shal_4266: RNA polymerase, sigma 28 subunit, FliA/WhiG [K02405]

This pathway is Flagellar assembly - Shewanella halifaxensis.
KEGG pathway shl02040
Class: Cellular Processes > Cell motility
